Pentose and glucuronate interconversions - Streptomyces profundus
KEGG pathway sprf00040
Organism: Streptomyces profundus (Prokaryotes > Bacteria > Actinomycetota > Streptomyces)
The steps and any description are KEGG's general ones. This genome's genes are matched to them by orthology.
Class: Metabolism > Carbohydrate metabolism

Reactions:
- UDP-glucose <=> UDP-glucuronate. UDP-glucose + H2O + 2 NAD+ <=> UDP-glucuronate + 2 NADH + 2 H+ (R00286, EC 1.1.1.22). Catalysed by UDPglucose 6-dehydrogenase: K4G22_12160, K4G22_18810.
- Xylitol <=> D-Xylulose. Xylitol + NAD+ <=> D-Xylulose + NADH + H+ (R01896, EC 1.1.1.14). Catalysed by L-iditol 2-dehydrogenase: K4G22_23095.
- D-Xylulose <=> D-Xylulose 5-phosphate. ATP + D-Xylulose <=> ADP + D-Xylulose 5-phosphate (R01639, EC 2.7.1.17). Catalysed by xylulokinase: K4G22_07820, K4G22_29035, K4G22_29130, xylB (K4G22_31030).
- Pectin => Pectate. Pectin + n H2O <=> n Methanol + Pectate (R02362, EC 3.1.1.11). Catalysed by pectinesterase: K4G22_00410.
- D-Glucose 1-phosphate => UDP-glucose. UTP + D-Glucose 1-phosphate <=> Diphosphate + UDP-glucose (R00289, EC 2.7.7.9). Catalysed by UTP--glucose-1-phosphate uridylyltransferase: galU (K4G22_17755), K4G22_18095.
- D-Mannonate <=> 2-Dehydro-3-deoxy-D-gluconate. D-Mannonate <=> 2-Dehydro-3-deoxy-D-gluconate + H2O (R05606, EC 4.2.1.8). Catalysed by mannonate dehydratase: K4G22_18500.
- L-Xylulose <=> L-Xylulose 1-phosphate. ATP + L-Xylulose <=> ADP + L-Xylulose 1-phosphate (R01902, EC 2.7.1.5). Catalysed by rhamnulokinase: K4G22_31285.
- L-Xylulose 1-phosphate <=> Glycerone phosphate + Glycolaldehyde (R01785, EC 4.1.2.19). Catalysed by rhamnulose-1-phosphate aldolase: rhaD (K4G22_23120).
- L-Xylulose <=> L-Lyxose (R01906, EC 5.3.1.-). Catalysed by L-rhamnose isomerase / sugar isomerase: rhaI (K4G22_31295).
- D-Xylose <=> D-Xylulose (R01432, EC 5.3.1.5). Catalysed by xylose isomerase: xylA (K4G22_31035).
- Xylitol => D-Xylose. Xylitol + Oxygen <=> D-Xylose + Hydrogen peroxide (R07152, EC 1.1.3.41). Catalysed by alditol oxidase: K4G22_26120.
- Pectate => 4-(4-Deoxy-alpha-D-gluc-4-enuronosyl)-D-galacturonate. Pectate <=> 4-(4-Deoxy-alpha-D-gluc-4-enuronosyl)-D-galacturonate + Pectate (R02361, EC 4.2.2.2). Catalysed by pectate lyase: K4G22_00410, K4G22_04330, K4G22_15250, K4G22_20135.
- D-Ribulose 5-phosphate <=> D-Xylulose 5-phosphate (R01529, EC 5.1.3.1). Catalysed by ribulose-phosphate 3-epimerase: rpe (K4G22_01335).
- D-Ribitol 5-phosphate <=> D-Ribulose 5-phosphate. D-Ribitol 5-phosphate + NADP+ <=> D-Ribulose 5-phosphate + NADPH + H+ (R01525, EC 1.1.1.405). Catalysed by ribitol-5-phosphate 2-dehydrogenase (NADP+) / D-ribitol-5-phosphate cytidylyltransferase: K4G22_21600.
- D-Ribulose <=> D-Ribulose 5-phosphate. ATP + D-Ribulose <=> ADP + D-Ribulose 5-phosphate (R01526, EC 2.7.1.47). Catalysed by D-ribulokinase: K4G22_29135.
- D-Ribulose 1-phosphate <=> Glycerone phosphate + Glycolaldehyde (R12696, EC 4.1.2.17). Catalysed by L-fuculose-phosphate aldolase: K4G22_04110.
- L-Ribulose 5-phosphate <=> D-Xylulose 5-phosphate (R05850, EC 5.1.3.4). Catalysed by L-ribulose-5-phosphate 4-epimerase: K4G22_27745.
- D-Ribitol 5-phosphate <=> CDP-ribitol. CTP + D-Ribitol 5-phosphate <=> Diphosphate + CDP-ribitol (R02921, EC 2.7.7.40). Catalysed by ribitol-5-phosphate 2-dehydrogenase (NADP+) / D-ribitol-5-phosphate cytidylyltransferase: K4G22_21600.

Compounds on the reference map, across all species:
Pyruvate; 2-Oxoglutarate; UDP-glucose; D-Glucose 1-phosphate; Glycerone phosphate; Glycerol; UDP-glucuronate; D-Xylose; D-Glucuronate; D-Ribulose 5-phosphate; 2-Dehydro-3-deoxy-D-gluconate; D-Arabinose; D-Xylulose 5-phosphate; L-Arabinose; Glycolaldehyde; D-Ribulose; D-Xylulose; L-Xylulose; D-Galacturonate; Xylitol; 2,5-Dioxopentanoate; Pectate; Ribitol; D-Lyxose; D-Xylonate; L-Ribulose; D-Mannonate; L-Arabitol; D-Tagaturonate; 3-Dehydro-L-gulonate; Pectin; CDP-ribitol; L-Gulonate; D-Altronate; D-Fructuronate; D-Ribitol 5-phosphate; L-Ribulose 5-phosphate; L-Lyxose; D-Arabitol; D-Xylonolactone; Digalacturonate; L-Glyceraldehyde; D-Xylono-1,4-lactone; beta-D-Glucuronoside; L-Xylulose 5-phosphate; 2-Dehydro-3-deoxy-D-xylonate; 5-Dehydro-4-deoxy-D-glucuronate; (4S)-4,6-Dihydroxy-2,5-dioxohexanoate; (4R,5S)-4,5,6-Trihydroxy-2,3-dioxohexanoate; D-Glucuronate 1-phosphate; L-Xylonate; L-Lyxonate; 4-(4-Deoxy-alpha-D-gluc-4-enuronosyl)-D-galacturonate; L-Xylulose 1-phosphate; 3-Dehydro-L-gulonate 6-phosphate; L-Galactonate; 2-Dehydro-3-deoxy-L-galactonate; D-Ribulose 1-phosphate; 4-Deoxy-L-threo-hex-4-enopyranuronate

Related pathways:
- Glycolysis / Gluconeogenesis; Citrate cycle (TCA cycle); Pentose phosphate pathway; Galactose metabolism; Ascorbate and aldarate metabolism; Amino sugar and nucleotide sugar metabolism; Glycerolipid metabolism; Inositol phosphate metabolism; Riboflavin metabolism
